A KEGG organism pathway
Organism: Vreelandella neptunia ATCC BAA-805 (Prokaryotes > Bacteria > other Gammaproteobacteria > Vreelandella)
Derived from the reference map by orthology, which does not show that the pathway is active here.

Reaction sequence 1:
1) D-Glyceraldehyde 3-phosphate + Pyruvate <=> 1-Deoxy-D-xylulose 5-phosphate. Pyruvate + D-Glyceraldehyde 3-phosphate <=> 1-Deoxy-D-xylulose 5-phosphate + CO2 (R05636, EC 2.2.1.7). Catalysed by 1-deoxy-D-xylulose-5-phosphate synthase: dxs (SR894_20750).
2) 1-Deoxy-D-xylulose 5-phosphate => 2-C-Methyl-D-erythritol 4-phosphate. 2-C-Methyl-D-erythritol 4-phosphate + NADP+ <=> 1-Deoxy-D-xylulose 5-phosphate + NADPH + H+ (R05688, EC 1.1.1.267). Catalysed by 1-deoxy-D-xylulose-5-phosphate reductoisomerase: ispC (SR894_02090).
3) 2-C-Methyl-D-erythritol 4-phosphate => 4-(Cytidine 5'-diphospho)-2-C-methyl-D-erythritol. 2-C-Methyl-D-erythritol 4-phosphate + CTP <=> 4-(Cytidine 5'-diphospho)-2-C-methyl-D-erythritol + Diphosphate (R05633, EC 2.7.7.60). Catalysed by 2-C-methyl-D-erythritol 4-phosphate cytidylyltransferase: ispD (SR894_15165).
4) 4-(Cytidine 5'-diphospho)-2-C-methyl-D-erythritol => 2-Phospho-4-(cytidine 5'-diphospho)-2-C-methyl-D-erythritol. 4-(Cytidine 5'-diphospho)-2-C-methyl-D-erythritol + ATP <=> 2-Phospho-4-(cytidine 5'-diphospho)-2-C-methyl-D-erythritol + ADP (R05634, EC 2.7.1.148). Catalysed by 4-diphosphocytidyl-2-C-methyl-D-erythritol kinase: ispE (SR894_13850).
5) 2-Phospho-4-(cytidine 5'-diphospho)-2-C-methyl-D-erythritol => 2-C-Methyl-D-erythritol 2,4-cyclodiphosphate. 2-Phospho-4-(cytidine 5'-diphospho)-2-C-methyl-D-erythritol <=> 2-C-Methyl-D-erythritol 2,4-cyclodiphosphate + CMP (R05637, EC 4.6.1.12). Catalysed by 2-C-methyl-D-erythritol 2,4-cyclodiphosphate synthase: ispF (SR894_15160).
6) 2-C-Methyl-D-erythritol 2,4-cyclodiphosphate => 1-Hydroxy-2-methyl-2-butenyl 4-diphosphate. 2-C-Methyl-D-erythritol 2,4-cyclodiphosphate + 2 Reduced ferredoxin <=> 1-Hydroxy-2-methyl-2-butenyl 4-diphosphate + H2O + 2 Oxidized ferredoxin (R08689, EC 1.17.7.1). Catalysed by (E)-4-hydroxy-3-methylbut-2-enyl-diphosphate synthase: ispG (SR894_02670). Alternatively: 1-Hydroxy-2-methyl-2-butenyl 4-diphosphate + H2O + Oxidized flavodoxin <=> 2-C-Methyl-D-erythritol 2,4-cyclodiphosphate + Reduced flavodoxin (R10859, EC 1.17.7.3). Catalysed by (E)-4-hydroxy-3-methylbut-2-enyl-diphosphate synthase: ispG.
7) 1-Hydroxy-2-methyl-2-butenyl 4-diphosphate => Isopentenyl diphosphate. 1-Hydroxy-2-methyl-2-butenyl 4-diphosphate + 2 Reduced ferredoxin + 2 H+ <=> Isopentenyl diphosphate + 2 Oxidized ferredoxin + H2O (R05884, EC 1.17.7.4). Catalysed by 4-hydroxy-3-methylbut-2-en-1-yl diphosphate reductase: ispH (SR894_17360).
8) Isopentenyl diphosphate <=> Dimethylallyl diphosphate (R01123, EC 5.3.3.2). Catalysed by isopentenyl-diphosphate Delta-isomerase: fni (SR894_03600).

Reaction sequence 2:
1) Dimethylallyl diphosphate + Isopentenyl diphosphate => Geranyl diphosphate. Dimethylallyl diphosphate + Isopentenyl diphosphate <=> Diphosphate + Geranyl diphosphate (R01658, EC 2.5.1.1). Catalysed by farnesyl diphosphate synthase: SR894_03620; geranylgeranyl diphosphate synthase, type II: SR894_20745.
2) Geranyl diphosphate + Isopentenyl diphosphate => trans,trans-Farnesyl diphosphate. Geranyl diphosphate + Isopentenyl diphosphate <=> Diphosphate + trans,trans-Farnesyl diphosphate (R02003, EC 2.5.1.10). Catalysed by farnesyl diphosphate synthase: SR894_03620; geranylgeranyl diphosphate synthase, type II: SR894_20745.
3) trans,trans-Farnesyl diphosphate + Isopentenyl diphosphate => Geranylgeranyl diphosphate. trans,trans-Farnesyl diphosphate + Isopentenyl diphosphate <=> Diphosphate + Geranylgeranyl diphosphate (R02061, EC 2.5.1.29). Catalysed by geranylgeranyl diphosphate synthase, type II: SR894_20745.

Further reactions:
Acetyl-CoA <=> Acetoacetyl-CoA. 2 Acetyl-CoA <=> CoA + Acetoacetyl-CoA (R00238, EC 2.3.1.9). Catalysed by acetyl-CoA C-acetyltransferase: SR894_01505, bktB (SR894_12360), SR894_12465, SR894_21755.
(S)-3-Hydroxy-3-methylglutaryl-CoA <=> (R)-Mevalonate. (R)-Mevalonate + CoA + 2 NAD+ <=> (S)-3-Hydroxy-3-methylglutaryl-CoA + 2 NADH + 2 H+ (R02081, EC 1.1.1.88). Catalysed by hydroxymethylglutaryl-CoA reductase: SR894_18000.
trans-Anhydromevalonate 5-phosphate => Isopentenyl phosphate. trans-Anhydromevalonate 5-phosphate <=> Isopentenyl phosphate + CO2 (R12895, EC 4.1.1.126). Catalysed by flavin prenyltransferase: SR894_11380.
1-Hydroxy-2-methyl-2-butenyl 4-diphosphate => Dimethylallyl diphosphate. Dimethylallyl diphosphate + 2 Oxidized ferredoxin + H2O <=> 1-Hydroxy-2-methyl-2-butenyl 4-diphosphate + 2 Reduced ferredoxin + 2 H+ (R08210, EC 1.17.7.4). Catalysed by 4-hydroxy-3-methylbut-2-en-1-yl diphosphate reductase: ispH.
trans,trans-Farnesyl diphosphate => di-trans,poly-cis-Undecaprenyl diphosphate. trans,trans-Farnesyl diphosphate + 8 Isopentenyl diphosphate <=> di-trans,poly-cis-Undecaprenyl diphosphate + 8 Diphosphate (R06447, EC 2.5.1.31). Catalysed by undecaprenyl diphosphate synthase: uppS (SR894_02080).
trans,trans-Farnesyl diphosphate => all-trans-Octaprenyl diphosphate. trans,trans-Farnesyl diphosphate + 5 Isopentenyl diphosphate <=> all-trans-Octaprenyl diphosphate + 5 Diphosphate (R09248, EC 2.5.1.90). Catalysed by octaprenyl-diphosphate synthase: ispB (SR894_01015).

Compounds on the reference map, across all species:
Pyruvate; Acetyl-CoA; D-Glyceraldehyde 3-phosphate; Isopentenyl diphosphate; Dimethylallyl diphosphate; Acetoacetyl-CoA; Geranyl diphosphate; Geranylgeranyl diphosphate; (S)-3-Hydroxy-3-methylglutaryl-CoA; (R)-Mevalonate; trans,trans-Farnesyl diphosphate; (R)-5-Phosphomevalonate; (2E,6E)-Farnesol; (R)-5-Diphosphomevalonate; all-trans-Hexaprenyl diphosphate; cis-1,4-Polyisoprene; 2-trans,6-trans-Farnesal; all-trans-Nonaprenyl diphosphate; all-trans-Octaprenyl diphosphate; all-trans-Heptaprenyl diphosphate; Protein C-terminal S-farnesyl-L-cysteine; di-trans,poly-cis-Undecaprenyl diphosphate; Protein C-terminal S-farnesyl-L-cysteine methyl ester; Phytyl diphosphate; ditrans,polycis-Polyprenyl diphosphate; Polyprenol; 2-C-Methyl-D-erythritol 4-phosphate; 4-(Cytidine 5'-diphospho)-2-C-methyl-D-erythritol; 2-Phospho-4-(cytidine 5'-diphospho)-2-C-methyl-D-erythritol; 1-Deoxy-D-xylulose 5-phosphate; 2-C-Methyl-D-erythritol 2,4-cyclodiphosphate; 1-Hydroxy-2-methyl-2-butenyl 4-diphosphate; Isoprene; 2-cis,6-trans-Farnesyl diphosphate; all-trans-Decaprenyl diphosphate; trans,octacis-Decaprenyl diphosphate; Farnesylcysteine; 2-cis,6-cis-Farnesyl diphosphate; tritrans,heptacis-Undecaprenyl diphosphate; trans,polycis-Polyprenyl diphosphate; S-Farnesyl protein; trans,trans-Farnesyl phosphate; Isopentenyl phosphate; (R)-Mevalonate 3-phosphate; (R)-Mevalonate 3,5-bisphosphate; trans-Anhydromevalonate 5-phosphate

This pathway is Terpenoid backbone biosynthesis - Vreelandella neptunia ATCC BAA-805.
KEGG pathway hnp00900
Class: Metabolism > Metabolism of terpenoids and polyketides

Terpenoids, also known as isoprenoids, are a large class of natural products consisting of isoprene (C5) units. There are two biosynthetic pathways, the mevalonate pathway and the non-mevalonate pathway or the MEP/DOXP pathway, for the terpenoid building blocks: isopentenyl diphosphate (IPP) and dimethylallyl diphosphate (DMAPP). The action of prenyltransferases then generates higher-order building blocks: geranyl diphosphate (GPP), farsenyl diphosphate (FPP), and geranylgeranyl diphosphate (GGPP), which are the precursors of monoterpenoids (C10), sesquiterpenoids (C15), and diterpenoids (C20), respectively. Condensation of these building blocks gives rise to the precursors of sterols (C30) and carotenoids (C40). The MEP/DOXP pathway is absent in higher animals and fungi, but in green plants the MEP/DOXP and mevalonate pathways co-exist in separate cellular compartments. The MEP/DOXP pathway, operating in the plastids, is responsible for the formation of essential oil monoterpenes and linalyl acetate, some sesquiterpenes, diterpenes, and carotenoids and phytol. The mevalonate pathway, operating in the cytosol, gives rise to triterpenes, sterols, and most sesquiterpenes.

Modules complete in this genome:
C10-C20 isoprenoid biosynthesis, bacteria (M00364)
C5 isoprenoid biosynthesis, non-mevalonate pathway (M00096)

Related pathways:
Glycolysis / Gluconeogenesis; Ubiquinone and other terpenoid-quinone biosynthesis; Cysteine and methionine metabolism; Carotenoid biosynthesis
